RIG-I-like receptor signaling pathway - Pezoporus occidentalis (night parrot)
KEGG pathway pocc04622
Organism: Pezoporus occidentalis (night parrot) (Eukaryotes > Animals > Birds > Psittaciformes)
The steps and any description are KEGG's general ones. This genome's genes are matched to them by orthology.
Only part of this genome's gene assignments is listed here.
Class: Organismal Systems > Immune system

Interactions and regulation (reference wiring, genes placed by orthology)
* Key: -> activation, -| inhibition, => induced expression, =| repressed expression, --- binding, -+- dissociation, ..> indirect effect, -/- lost interaction, ... state change.
* TRIM25 -> RIGI (ubiquitination)
* CYLD/134167853 [CYLD] -| RIGI
* ATG5 --- RIGI
* 134166817 [DDX3X] --- TBK1
* ADAR -| RNA
* TKFC -| IFIH1
* TRADD --- TRAF3; TANK
* TRAF3 --- TANK
* TRAF2 -> MAP3K7
* MAP3K7 -> NFKB1; MAPK13 group (MAPK13, MAPK14, MAPK12, MAPK11) (indirect effect)
* NFKB1 => IL12B
* IKBKB phosphorylates NFKBIB/NFKBIA
* NFKBIB/NFKBIA -+- NFKB1

Genes
* TKFC (134173285): triose/dihydroxyacetone kinase / FAD-AMP lyase (cyclizing) [K00863; EC 2.7.1.28, 2.7.1.29, 4.6.1.15]
* NFKB1 (134173046): nuclear factor NF-kappa-B p105 subunit [K02580]
* NFKBIB (134173905): NF-kappa-B inhibitor beta [K02581]
* TRADD (134158858): tumor necrosis factor receptor type 1-associated DEATH domain protein [K03171]
* TRAF2 (134162303): TNF receptor-associated factor 2 [K03173; EC 2.3.2.27]
* TRAF3 (134168379): TNF receptor-associated factor 3 [K03174]
* MAP3K7 (134158459): mitogen-activated protein kinase kinase kinase 7 [K04427; EC 2.7.11.25]
* MAPK8 (134157610): mitogen-activated protein kinase 8/9/10 (c-Jun N-terminal kinase) [K04440; EC 2.7.11.24]
* MAPK10 (134166110): mitogen-activated protein kinase 8/9/10 (c-Jun N-terminal kinase) [K04440; EC 2.7.11.24]
* MAPK9 (134173696): mitogen-activated protein kinase 8/9/10 (c-Jun N-terminal kinase) [K04440; EC 2.7.11.24]
* MAPK13 (134167212): p38 MAP kinase [K04441; EC 2.7.11.24]
* MAPK14 (134167214): p38 MAP kinase [K04441; EC 2.7.11.24]
* MAPK12 (134171733): p38 MAP kinase [K04441; EC 2.7.11.24]
* MAPK11 (134171735): p38 MAP kinase [K04441; EC 2.7.11.24]
* CHUK (134155655): inhibitor of nuclear factor kappa-B kinase subunit alpha [K04467; EC 2.7.11.10]
* NFKBIA (134166071): NF-kappa-B inhibitor alpha [K04734]
* TBK1 (134158986): TANK-binding kinase 1 [K05410; EC 2.7.11.10]
* IL12B (134156863): interleukin 12B [K05425]
* IKBKB (134169145): inhibitor of nuclear factor kappa-B kinase subunit beta [K07209; EC 2.7.11.10]
* ATG5 (134166775): autophagy-related protein 5 [K08339]
* CYLD (134164885): ubiquitin carboxyl-terminal hydrolase CYLD [K08601; EC 3.4.19.12]
* 134167853: ubiquitin carboxyl-terminal hydrolase CYLD [K08601; EC 3.4.19.12]
* PIN1 (134170024): peptidyl-prolyl cis-trans isomerase NIMA-interacting 1 [K09578; EC 5.2.1.8]
* TRIM25 (134160551): tripartite motif-containing protein 25 [K10652; EC 2.3.2.27]
* 134166817: ATP-dependent RNA helicase DDX3X [K11594; EC 5.6.2.7]
* RIGI (134156432): ATP-dependent RNA helicase DDX58 [K12646; EC 5.6.2.6]
* IFIH1 (134159761): interferon-induced helicase C domain-containing protein 1 [K12647; EC 5.6.2.6]
* TANK (134159770): TRAF family member-associated NF-kappa-B activator [K12650]
* NLRX1 (134158609): NLR family member X1 [K12653]
* ADAR (134170674): double-stranded RNA-specific adenosine deaminase [K12968; EC 3.5.4.37]
